Phospholipid metabolism in Carbonactinospora thermoautotrophica

Class: Lipid metabolism. Proteins placed by automatic annotation (unreviewed entries).

Member: phosphate acyltransferase (EC 2.3.1.274). Genes: plsX (LI90_2903, A0A132MVZ5)
  a fatty acyl-[ACP] + phosphate = an acyl phosphate + holo-[ACP] [RHEA:42292]
Other members. Genes: LI90_1380 (A0A132MQQ2), LI90_2391 (A0A132MU44)
